Organism: Capsella rubella
Source: PlantRegMap
Method: promoter motif matches that lie in conserved elements or pass the FunTFBS conservation filter

Targets with a functional binding site (FunTFBS) (50):
Carubv10013219m.g, Carubv10017178m.g, Carubv10019935m.g, Carubv10022049m.g, Carubv10014066m.g, Carubv10013024m.g, Carubv10022214m.g, Carubv10013210m.g, Carubv10002965m.g, Carubv10023020m.g, Carubv10020511m.g, Carubv10009454m.g, Carubv10004057m.g, Carubv10012891m.g, Carubv10006765m.g, Carubv10004947m.g, Carubv10022686m.g, Carubv10022021m.g, Carubv10012755m.g, Carubv10014328m.g, Carubv10008456m.g, Carubv10017793m.g, Carubv10009757m.g, Carubv10004481m.g, Carubv10004105m.g,
Carubv10023986m.g, Carubv10022187m.g, Carubv10006092m.g, Carubv10005148m.g, Carubv10019590m.g, Carubv10023985m.g, Carubv10005703m.g, Carubv10019455m.g, Carubv10020786m.g, Carubv10005257m.g, Carubv10023892m.g, Carubv10007825m.g, Carubv10008734m.g, Carubv10006422m.g, Carubv10018101m.g, Carubv10002303m.g, Carubv10003254m.g, Carubv10009282m.g, Carubv10019247m.g, Carubv10006353m.g, Carubv10005497m.g, Carubv10006420m.g, Carubv10002467m.g, Carubv10004921m.g, Carubv10004419m.g

Targets with a motif in a conserved element (200):
Carubv10023047m.g Carubv10013721m.g Carubv10025358m.g Carubv10011564m.g Carubv10019960m.g Carubv10015407m.g Carubv10014873m.g Carubv10026822m.g Carubv10008487m.g Carubv10027185m.g Carubv10026515m.g Carubv10014856m.g Carubv10009928m.g Carubv10026354m.g Carubv10015513m.g Carubv10024801m.g Carubv10004949m.g Carubv10025139m.g Carubv10008082m.g Carubv10005287m.g Carubv10004230m.g Carubv10019130m.g Carubv10022424m.g Carubv10023206m.g Carubv10022026m.g
Carubv10027753m.g Carubv10023644m.g Carubv10007341m.g Carubv10008307m.g Carubv10017902m.g Carubv10021809m.g Carubv10024066m.g Carubv10016608m.g Carubv10002249m.g Carubv10008359m.g Carubv10014487m.g Carubv10005923m.g Carubv10020464m.g Carubv10022482m.g Carubv10027345m.g Carubv10003509m.g Carubv10021786m.g Carubv10015962m.g Carubv10026747m.g Carubv10004216m.g Carubv10017955m.g Carubv10013171m.g Carubv10021448m.g Carubv10022259m.g Carubv10026370m.g
Carubv10002192m.g Carubv10024921m.g Carubv10026452m.g Carubv10022178m.g Carubv10008328m.g Carubv10018773m.g Carubv10023683m.g Carubv10005616m.g Carubv10002843m.g Carubv10025232m.g Carubv10015451m.g Carubv10016777m.g Carubv10027124m.g Carubv10027125m.g Carubv10026207m.g Carubv10019017m.g Carubv10013806m.g Carubv10011968m.g Carubv10020680m.g Carubv10023558m.g Carubv10009744m.g Carubv10022317m.g Carubv10022743m.g Carubv10007775m.g Carubv10021695m.g
Carubv10020658m.g Carubv10002258m.g Carubv10005722m.g Carubv10006056m.g Carubv10026825m.g Carubv10005904m.g Carubv10016338m.g Carubv10005089m.g Carubv10012389m.g Carubv10009378m.g Carubv10018204m.g Carubv10011110m.g Carubv10004758m.g Carubv10014289m.g Carubv10010975m.g Carubv10027319m.g Carubv10024323m.g Carubv10025785m.g Carubv10026685m.g Carubv10013584m.g Carubv10003391m.g Carubv10020300m.g Carubv10001707m.g Carubv10004578m.g Carubv10012837m.g
Carubv10020185m.g Carubv10026360m.g Carubv10018329m.g Carubv10013735m.g Carubv10001854m.g Carubv10008786m.g Carubv10021800m.g Carubv10013857m.g Carubv10012831m.g Carubv10013261m.g Carubv10027108m.g Carubv10018682m.g Carubv10003148m.g Carubv10009218m.g Carubv10016805m.g Carubv10021734m.g Carubv10025749m.g Carubv10006208m.g Carubv10004639m.g Carubv10026684m.g Carubv10000388m.g Carubv10020674m.g Carubv10027553m.g Carubv10012758m.g Carubv10020354m.g
Carubv10021840m.g Carubv10009738m.g Carubv10001729m.g Carubv10000736m.g Carubv10016793m.g Carubv10020132m.g Carubv10026940m.g Carubv10012754m.g Carubv10020687m.g Carubv10015905m.g Carubv10021700m.g Carubv10017617m.g Carubv10022663m.g Carubv10003651m.g Carubv10004977m.g Carubv10014026m.g Carubv10025710m.g Carubv10018028m.g Carubv10003357m.g Carubv10020807m.g Carubv10004770m.g Carubv10011907m.g Carubv10014145m.g Carubv10002025m.g Carubv10005838m.g
Carubv10011417m.g Carubv10016419m.g Carubv10014344m.g Carubv10024833m.g Carubv10011223m.g Carubv10005431m.g Carubv10003138m.g Carubv10015734m.g Carubv10026627m.g Carubv10014076m.g Carubv10013886m.g Carubv10020679m.g Carubv10009321m.g Carubv10003150m.g Carubv10009543m.g Carubv10019533m.g Carubv10000899m.g Carubv10002824m.g Carubv10018512m.g Carubv10003016m.g Carubv10009617m.g Carubv10009471m.g Carubv10000847m.g Carubv10004000m.g Carubv10014974m.g
Carubv10003008m.g Carubv10003989m.g Carubv10023125m.g Carubv10005044m.g Carubv10022499m.g Carubv10015168m.g Carubv10017489m.g Carubv10025169m.g Carubv10017638m.g Carubv10011119m.g Carubv10016601m.g Carubv10003262m.g Carubv10013994m.g Carubv10020045m.g Carubv10028592m.g Carubv10002090m.g Carubv10018588m.g Carubv10027953m.g Carubv10013349m.g Carubv10027755m.g Carubv10024332m.g Carubv10009778m.g Carubv10014757m.g Carubv10004739m.g Carubv10021591m.g

Regulon: Carubv10004392m.g targets
